Bacterial cellulose biosynthesis in Photobacterium indicum

Class: Glycan metabolism. Proteins placed by automatic annotation (unreviewed entries).

Member: cellulose synthase (UDP-forming) (EC 2.4.1.12). Genes: C9J47_11335 (A0A2T3L921)
  [(1->4)-beta-D-glucosyl](n) + UDP-alpha-D-glucose = [(1->4)-beta-D-glucosyl](n+1) + UDP + H(+) [RHEA:19929]
Other members. Genes: C9J47_11320 (A0A2T3L915), C9J47_11330 (A0A2T3L916)
